Organism: Prunus persica

Inferred computationally, by protein orthology, from the curated rice pathway; names of forms and residue numbers follow that pathway's proteins.

Steps in order:

(1) CDP-DAG synthesis
CTP [cytosol] + PA [cytosol] → CDP-DAG [endoplasmic reticulum membrane] + PPi [cytosol]
Catalyst: LOC18780799 [endoplasmic reticulum membrane], phosphatidate cytidylyltransferase activity (EC 2.7.7.41)
Where:
  PA = phosphatidate(2-)
  CDP-DAG = CDP-diacylglycerol(2-)
Follows, from another pathway: Synthesis of phosphatidic acid
Leads to: step 2
Leads on, in another pathway, to: Synthesis of phosphatidylserine

(2) CDP-diacylglycerol+glycerol-3-phosphate-->phosphatidylglycerol phosphate+CMP
CDP-DAG [mitochondrial inner membrane] + G3P [mitochondrial matrix] → CMP [mitochondrial matrix] + Phosphatidylglycerol phosphate [mitochondrial inner membrane]
Catalyst: LOC18778895 [mitochondrial inner membrane], CDP-diacylglycerol-glycerol-3-phosphate 3-phosphatidyltransferase activity (EC 2.7.8.5)
Where:
  G3P = sn-glycerol 3-phosphate(2-)
  CMP = cytidine 5'-monophosphate(2-)
Leads to: step 3

(3) phosphatidylglycerol-phosphate+H2O-->phosphatidyl-glycerol+phosphate
H2O [mitochondrial matrix] + Phosphatidylglycerol phosphate [mitochondrial inner membrane] → Pi [mitochondrial matrix] + L-1-phosphatidyl-glycerol [mitochondrial inner membrane]
Catalyst: Phosphatidylglycerophosphatase (LOC18781657) [mitochondrial matrix], phosphatidylglycerophosphatase activity (EC 3.1.3.27)
Where:
  L-1-phosphatidyl-glycerol = an L-1-phosphatidyl-glycerol
Leads to: step 4

(4) phosphatidyl-glycerol+CDP-diacylglycerol-->Cardiolipin+CMP
L-1-phosphatidyl-glycerol [mitochondrial inner membrane] + CDP-DAG [mitochondrial inner membrane] → cardiolipin [mitochondrial inner membrane] + CMP [mitochondrial matrix]
Catalyst: LOC18787445 [mitochondrial inner membrane], cardiolipin synthase activity (EC 2.7.8)

Genes (4): LOC18778895, LOC18780799, LOC18781657, LOC18787445

Pathway: Cardiolipin biosynthesis
Plant Reactome R-PPE-1119260; GO: cardiolipin biosynthetic process (GO:0032049)

Parent pathway: Fatty acid and lipid metabolism